Pentose and glucuronate interconversion in Sphingomonas montanisoli

Class: Carbohydrate metabolism. Proteins placed by automatic annotation (unreviewed entries).

Member: glucuronate isomerase (EC 5.3.1.12). Genes: uxaC (FYJ91_06850, A0A5D9C7C6)
  aldehydo-D-galacturonate = keto-D-tagaturonate [RHEA:27702]
  D-glucuronate = D-fructuronate [RHEA:13049]
